Abscisic acid homeostasis

Organism: Asparagus officinalis
Source: Plant Reactome R-AOF-9608520; GO: abscisic acid homeostasis (GO:1902265)

Inferred computationally, by protein orthology, from the curated rice pathway; names of forms and residue numbers follow that pathway's proteins.

Part of: Hormone signaling, transport, and metabolism
Child pathways:
- Abscisic acid biosynthesis

Members (sub-pathways included) (1): LOC109848475